AMP biosynthesis via salvage pathway in Pseudomonas prosekii

Class: Purine metabolism. Proteins placed by automatic annotation (unreviewed entries).

Sub-pathway: AMP from ADP
Step 1 of 1: adenylate kinase (EC 2.7.4.3). Genes: adk (CS078_12155, A0A3L8CP97)
  AMP + ATP = 2 ADP [RHEA:12973]

Sub-pathway: AMP from adenine
Step 1 of 1: adenine phosphoribosyltransferase (EC 2.4.2.7). Genes: apt (CS078_25635, A0A1H1PG73)
  AMP + diphosphate = 5-phospho-alpha-D-ribose 1-diphosphate + adenine [RHEA:16609]
